UDP-alpha-D-xylose biosynthesis in Rhodovulum steppense

Class: Nucleotide-sugar biosynthesis. Proteins placed by automatic annotation (unreviewed entries).

Other members. Genes: EV216_10286 (A0A4R1Z2V4)
